Organism: Marinomonas hwangdonensis. Proteins placed by automatic annotation (unreviewed entries).

Sub-pathway: lipid IV(A) from (3R)-3-hydroxytetradecanoyl-[acyl-carrier-protein] and UDP-N-acetyl-alpha-D-glucosamine
Step 1 of 6: acyl-[acyl-carrier-protein]--UDP-N-acetylglucosamine O-acyltransferase (EC 2.3.1.129). Genes: lpxA (EBI00_13100, A0A3M8PZV3)
  a (3R)-hydroxyacyl-[ACP] + UDP-N-acetyl-alpha-D-glucosamine = a UDP-3-O-[(3R)-3-hydroxyacyl]-N-acetyl-alpha-D-glucosamine + holo-[ACP] [RHEA:67812]
Step 2 of 6: UDP-3-O-acyl-N-acetylglucosamine deacetylase (EC 3.5.1.108). Genes: lpxC (EBI00_03105, A0A3M8Q8A6)
  a UDP-3-O-[(3R)-3-hydroxyacyl]-N-acetyl-alpha-D-glucosamine + H2O = a UDP-3-O-[(3R)-3-hydroxyacyl]-alpha-D-glucosamine + acetate [RHEA:67816]
Step 4 of 6: UDP-2,3-diacylglucosamine diphosphatase (EC 3.6.1.54). Genes: lpxH (EBI00_11515, A0A3M8Q4N5)
  UDP-2-N,3-O-bis[(3R)-3-hydroxytetradecanoyl]-alpha-D-glucosamine + H2O = 2-N,3-O-bis[(3R)-3-hydroxytetradecanoyl]-alpha-D-glucosaminyl 1-phosphate + UMP + 2 H(+) [RHEA:25213]
Step 6 of 6: tetraacyldisaccharide 4'-kinase (EC 2.7.1.130). Genes: lpxK (EBI00_11280, A0A3M8Q364)
  a lipid A disaccharide + ATP = a lipid IVA + ADP + H(+) [RHEA:67840]

Pathway: lipid IV(A) biosynthesis (glycolipid biosynthesis) in Marinomonas hwangdonensis.
